# Toluene degradation - Luteibacter aegosomaticola
KEGG pathway laes00623
Organism: Luteibacter aegosomaticola (Prokaryotes > Bacteria > other Gammaproteobacteria > Luteibacter)
Projected from a reference pathway through KEGG orthologs, so not all of it need apply to this organism.
Class: Metabolism > Xenobiotics biodegradation and metabolism

## Reactions
3-Chloro-2-methyldienelactone => 3-Chloro-2-methylmaleylacetate. 3-Chloro-2-methyldienelactone + H2O <=> 3-Chloro-2-methylmaleylacetate (R09220, EC 3.1.1.45). Catalysed by carboxymethylenebutenolidase: L2Y96_19090, L2Y96_08520.
2-Chloro-5-methyl-cis-dienelactone => 2-Chloro-5-methylmaleylacetate. 2-Chloro-5-methyl-cis-dienelactone + H2O <=> 2-Chloro-5-methylmaleylacetate (R09222, EC 3.1.1.45). Catalysed by carboxymethylenebutenolidase: L2Y96_19090, L2Y96_08520.
